A KEGG organism pathway
Organism: Micromonas commoda (Eukaryotes > Plants > Green algae > Mamiellophyceae)
Derived from the reference map by orthology, which does not show that the pathway is active here.

Reactions
- trans,trans-Farnesyl diphosphate => Presqualene diphosphate. 2 trans,trans-Farnesyl diphosphate <=> Diphosphate + Presqualene diphosphate (R00702, EC 2.5.1.21). Catalysed by farnesyl-diphosphate farnesyltransferase: MICPUN_108133.
- Presqualene diphosphate => Squalene. Presqualene diphosphate + NADPH + H+ <=> Diphosphate + Squalene + NADP+ (R02872, EC 2.5.1.21). Catalysed by farnesyl-diphosphate farnesyltransferase: MICPUN_108133.
- Squalene => (S)-2,3-Epoxysqualene. Squalene + Oxygen + [Reduced NADPH---hemoprotein reductase] <=> (S)-2,3-Epoxysqualene + [Oxidized NADPH---hemoprotein reductase] + H2O (R02874, EC 1.14.14.17). Catalysed by squalene monooxygenase: MICPUN_60873.

Compounds on the reference map, across all species
trans,trans-Farnesyl diphosphate; Squalene; (S)-2,3-Epoxysqualene; (2E,6E)-Farnesol; Pentalenene; Trichodiene; Aristolochene; (2Z,6E)-Farnesol; Presqualene diphosphate; 2-trans,6-trans-Farnesal; PR-toxin; Nivalenol; Tetrahymanol; Diplopterol; Diploptene; delta-Cadinene; Gossypol; alpha-Amyrin; beta-Amyrin; Lupeol; Taraxerol; Costunolide; Capsidiol; beta-Caryophyllene; alpha-Farnesene; beta-Farnesene; Germacrene B; Humulene; Longifolene; Nerolidol; beta-Selinene; Solavetivone; Vetispiradiene; Amorpha-4,11-diene; (+)-Germacrene A; (-)-Germacrene D; (1E,4S,5E,7R)-Germacra-1(10),5-dien-11-ol; (+)-epi-Isozizaene; Geosmin; (S)-beta-Bisabolene; gamma-Bisabolene; gamma-Humulene; (+)-Valencene; (5S)-Albaflavenol; Albaflavenone; (5R)-Albaflavenol; 8-epi-Cedrol; Germacra-1(10),4,11(13)-trien-12-ol; Germacrene A acid; 5-Epiaristolochene; Solavetivol; 24-Hydroxy-beta-amyrin; (+)-alpha-Santalene; (+)-alpha-Barbatene; (+)-delta-Selinene; (3R,6E)-Nerolidol; Germacrene C; (E)-gamma-Bisabolene; (E)-alpha-Bisabolene; (S)-beta-Macrocarpene; cis-Muurola-3,5-diene; Patchoulol; Isomultiflorenol; Cucurbitadienol; Protostadienol; Arabidiol; Dammarenediol-II; Thalianol; Germanicol; Dammara-20,24-diene; Camelliol C; Lupan-3beta,20-diol; (+)-beta-Chamigrene; Parkeol; Pentalen-13-al; (+)-beta-Caryophyllene; (+)-Caryolan-1-ol; 7-epi-alpha-Selinene; 5-epi-alpha-Selinene; Avermitilol; Achilleol B; alpha-seco-Amyrin; Marneral; beta-seco-Amyrin; Tirucalla-7,24-dien-3beta-ol; Baruol; (E)-2-epi-beta-Caryophyllene; (+)-epi-alpha-Bisabolol; (+)-Thujopsene

Name of this pathway: Sesquiterpenoid and triterpenoid biosynthesis - Micromonas commoda
KEGG pathway mis00909
Class: Metabolism > Metabolism of terpenoids and polyketides

Sesquiterpenoids (C15 terpenoids) are a group of terpenoids consisting of three isoprene units. They are derive from farnesyl diphosphate (FPP) and can be cyclized to produce various skeletal structures. Sesquiterpenoid biosynthesis begins with the loss of diphosphate from FPP under the action of sesquiterpene synthesis enzymes, generating an allylic cation that is highly susceptible to intramolecular attacks. Cyclization of the farnesyl cation may take place onto either of the remaining double bonds with the result that 6-, 10-, or 11-membered rings may be formed. Many sesquiterpenoids have been isolated from plants, fungi, marine organisms, and Streptomyces species. This map shows a few examples of acyclic and cyclic sesquiterpenoids.

Related pathways
- Steroid biosynthesis; Terpenoid backbone biosynthesis
